Pathway: Quorum sensing - Chryseobacterium wangxinyae
KEGG pathway cwg02024
Organism: Chryseobacterium wangxinyae (Prokaryotes > Bacteria > Bacteroidota > Chryseobacterium)
Genes are placed on KEGG's reference pathway by orthology. The organism may not use every step.
Only part of this genome's gene assignments is listed here.
Class: Cellular Processes > Cellular community - prokaryotes

Quorum sensing (QS) is a regulatory system that allows bacteria to share information about cell density and adjust gene expression accordingly. All QS bacteria produce and release chemical signal molecules called autoinducers (AIs) that increase in concentration as a function of cell density. The most commonly studied AIs belong to one of the following three categories: acylated homoserine lactones, also referred to as AI-1, used by Gram-negative bacteria; peptide signals, used by Gram-positive bacteria; and AI-2, used by both Gram-negative and Gram-positive bacteria. QS can be divided into at least 4 steps: production of AIs by the bacterial cell; release of AIs, either actively or passively, into the surrounding environment; recognition of AIs by specific receptors; and leading to changes in gene regulation once they exceed a threshold concentration. The processes controlled by QS include virulence, competence, conjugation, antibiotic production, motility, sporulation, and biofilm formation.

## Genes
  secG (PGH12_16775): preprotein translocase subunit SecG [K03075]
